Glycolate biosynthesis in Paracoccus alkenifer

Class: Organic acid metabolism. Proteins placed by automatic annotation (unreviewed entries).

Sub-pathway: glycolate from 2-phosphoglycolate
Step 1 of 1: phosphoglycolate phosphatase (EC 3.1.3.18). Genes: SAMN04488075_2633 (A0A1H6MYZ8)
  2-phosphoglycolate + H2O = glycolate + phosphate [RHEA:14369]
